Regulon: Bradi4g35670 targets
Species: Brachypodium distachyon
Database: PlantRegMap
Method: promoter motif matches that lie in conserved elements or pass the FunTFBS conservation filter

Targets with a functional binding site (FunTFBS) (117):
Bradi5g25720, Bradi1g18270, Bradi4g03520, Bradi1g24080, Bradi2g32600, Bradi2g38590, Bradi2g06430, Bradi4g22203, Bradi1g22671, Bradi1g07310, Bradi1g20480, Bradi4g23610, Bradi1g25350, Bradi2g53810, Bradi4g15337, Bradi1g72660, Bradi1g29680, Bradi1g54977, Bradi3g20677, Bradi4g01320, Bradi4g36690, Bradi5g20780, Bradi5g12227, Bradi3g51392, Bradi3g55400,
Bradi2g61820, Bradi2g50270, Bradi2g43040, Bradi4g05110, Bradi4g03060, Bradi4g02690, Bradi1g75595, Bradi3g38580, Bradi1g77610, Bradi2g22893, Bradi2g01590, Bradi4g03500, Bradi3g15027, Bradi1g39260, Bradi1g72086, Bradi3g13710, Bradi2g61810, Bradi1g20180, Bradi5g19440, Bradi3g33690, Bradi2g46390, Bradi1g45660, Bradi2g12160, Bradi3g04871, Bradi5g03659,
Bradi3g54341, Bradi2g59335, Bradi2g22750, Bradi4g27430, Bradi2g20570, Bradi3g38167, Bradi5g24690, Bradi1g39290, Bradi4g28850, Bradi5g01926, Bradi1g46450, Bradi3g57510, Bradi1g53660, Bradi2g08440, Bradi2g16810, Bradi1g78151, Bradi2g36970, Bradi1g52187, Bradi2g33995, Bradi3g46110, Bradi5g08200, Bradi3g46100, Bradi4g11373, Bradi3g02060, Bradi5g21820,
Bradi1g67115, Bradi3g28787, Bradi2g12427, Bradi3g53350, Bradi4g26310, Bradi4g13200, Bradi4g13740, Bradi3g32770, Bradi2g14400, Bradi1g77887, Bradi1g30750, Bradi1g36630, Bradi1g58545, Bradi1g59650, Bradi1g35477, Bradi2g05430, Bradi3g29797, Bradi5g19600, Bradi3g39910, Bradi4g37590, Bradi1g25370, Bradi5g22770, Bradi2g61240, Bradi1g54270, Bradi2g26280,
Bradi4g28860, Bradi4g13750, Bradi3g42190, Bradi1g55160, Bradi2g05420, Bradi5g14540, Bradi1g67100, Bradi4g02700, Bradi2g44340, Bradi4g02521, Bradi1g76340, Bradi3g14490, Bradi1g77150, Bradi2g02600, Bradi4g37580, Bradi4g10710, Bradi3g46430

Targets with a motif in a conserved element (129):
Bradi1g72650, Bradi3g01600, Bradi2g05885, Bradi2g56250, Bradi2g61215, Bradi2g40660, Bradi4g41890, Bradi3g14350, Bradi1g37562, Bradi1g76370, Bradi5g04810, Bradi4g42060, Bradi3g53950, Bradi3g55210, Bradi2g21290, Bradi2g40670, Bradi1g55370, Bradi1g77700, Bradi1g74700, Bradi3g47860, Bradi4g26079, Bradi1g77087, Bradi2g12310, Bradi1g55230, Bradi3g14160,
Bradi3g36380, Bradi1g09170, Bradi4g30310, Bradi4g19100, Bradi5g16450, Bradi5g01546, Bradi2g22180, Bradi2g01746, Bradi4g34150, Bradi5g15360, Bradi3g10820, Bradi2g50840, Bradi1g32410, Bradi2g18080, Bradi2g52790, Bradi4g41332, Bradi3g54865, Bradi3g37000, Bradi2g28890, Bradi2g57732, Bradi4g16857, Bradi1g25215, Bradi2g03297, Bradi4g35960, Bradi1g76217,
Bradi3g13880, Bradi1g03900, Bradi4g41770, Bradi5g25810, Bradi2g51870, Bradi4g34140, Bradi3g53855, Bradi1g67687, Bradi1g69710, Bradi2g56240, Bradi1g78040, Bradi5g17070, Bradi2g22420, Bradi2g01827, Bradi1g34838, Bradi1g45470, Bradi2g01360, Bradi3g39230, Bradi1g03160, Bradi2g54400, Bradi3g14165, Bradi2g45900, Bradi1g65910, Bradi1g64395, Bradi3g57240,
Bradi1g43280, Bradi3g47960, Bradi3g59510, Bradi1g12910, Bradi1g03483, Bradi5g25850, Bradi1g18980, Bradi2g08817, Bradi1g31196, Bradi3g54210, Bradi1g05500, Bradi2g57730, Bradi1g66610, Bradi4g20520, Bradi2g17272, Bradi1g64391, Bradi1g57910, Bradi2g48657, Bradi1g25057, Bradi1g68502, Bradi1g50067, Bradi4g31970, Bradi3g40640, Bradi3g52180, Bradi2g06340,
Bradi4g32751, Bradi1g59020, Bradi2g24987, Bradi1g34331, Bradi2g25400, Bradi1g07190, Bradi1g33430, Bradi1g54180, Bradi2g25600, Bradi2g34000, Bradi3g53670, Bradi2g43830, Bradi2g03680, Bradi4g03477, Bradi1g65540, Bradi1g37876, Bradi1g56990, Bradi2g43362, Bradi1g21740, Bradi2g04910, Bradi4g31550, Bradi5g19560, Bradi4g01945, Bradi1g09960, Bradi3g41270,
Bradi1g17510, Bradi4g02440, Bradi2g44040, Bradi5g24027
